Propanoate metabolism in unclassified Clostridiales 2 (metagenomic species pangenome msp_1855)
Subsystem of Gut microbiome atlas model msp_1855, a genome-scale metabolic model of unclassified Clostridiales 2 (metagenomic species pangenome msp_1855). It holds 5 reactions.
The model file names no subsystems; reactions are grouped by the subsystem or pathway that their identifiers have in BiGG, VMH, KEGG or MetaCyc, so a group may be only a fragment of its pathway.

1. Propane-1,2-diol:NAD+ oxidoreductase (rxn01615), EC 1.1.1.77
   NADH + H+ + L-Lactaldehyde -> NAD + 1,2-Propanediol  (cytosol)

2. Acetyl-CoA:formate C-acetyltransferase (rxn04794), EC 2.3.1.54
   CoA + 2-Oxobutyrate -> Formate + Propionyl-CoA  (cytosol)

3. acetyl-CoA:phosphate acetyltransferase (rxn00670), EC 2.3.1.8
   Phosphate + H+ + Propionyl-CoA <-> CoA + Propionyl phosphate  (cytosol)

4. ATP:acetate phosphotransferase (rxn00985), EC 2.7.2.1, 2.7.2.15
   ADP + Propionyl phosphate -> ATP + H+ + Propionate  (cytosol)

5. 2-oxobutanoate:ferredoxin 2-oxidoreductase (CoA-propanoylating) (rxn14178), EC 1.2.7.1, 1.2.7.2
   CoA + 2-Oxobutyrate + 2 Oxidizedferredoxin <-> CO2 + 2 H+ + Propionyl-CoA + 2 Reducedferredoxin  (cytosol)